# Homologous recombination - Biomphalaria glabrata (bloodfluke planorb)
KEGG pathway bgt03440
Organism: Biomphalaria glabrata (bloodfluke planorb) (Eukaryotes > Animals > other Protostomes > Mollusks)
Derived from the reference map by orthology, which does not show that the pathway is active here.
Class: Genetic Information Processing > Replication and repair

Homologous recombination (HR) is essential for the accurate repair of DNA double-strand breaks (DSBs), potentially lethal lesions. HR takes place in the late S-G2 phase of the cell cycle and involves the generation of a single-stranded region of DNA, followed by strand invasion, formation of a Holliday junction, DNA synthesis using the intact strand as a template, branch migration and resolution. It is investigated that RecA/Rad51 family proteins play a central role. The breast cancer susceptibility protein Brca2 and the RecQ helicase BLM (Bloom syndrome mutated) are tumor suppressors that maintain genome integrity, at least in part, through HR.

Interactions and regulation (reference wiring, genes placed by orthology):
  Key: -> activation, -| inhibition, => induced expression, =| repressed expression, --- binding, -+- dissociation, ..> indirect effect, -/- lost interaction, ... state change.
  106076215 [RAD50] --- 106078482 [MRE11]
  106067990 [BRIP1] --- 106064934 [TOPBP1]
  106058720 [BABAM] --- 106057227 [BRE]; 106055644 [BRCC3]; 106059346 [FAM175A]

Genes:
  106051076: LOW QUALITY PROTEIN: Bloom syndrome protein homolog [K10901; EC 5.6.2.4]
  106054096: DNA topoisomerase 3-alpha-like [K03165; EC 5.6.2.1]
  106054222: DNA repair protein RAD51 homolog 1 [K04482]
  106055644: lys-63-specific deubiquitinase BRCC36-like [K11864; EC 3.4.19.-]
  106056554: DNA repair protein RAD52 homolog [K10873]
  106057227: BRCA1-A complex subunit BRE-like [K12173]
  106058143: DNA polymerase delta subunit 2-like [K02328]
  106058720: BRISC and BRCA1-A complex member 1-like [K20776]
  106059346: BRCA1-A complex subunit Abraxas-like [K20774]
  106059363: synaptonemal complex protein 3-like isoform X1 [K19528]
  106061688: DNA repair protein XRCC2-like [K10879]
  106063766: protein RecA-like [K03553]
  106064934: DNA topoisomerase 2-binding protein 1-B-like [K10728]
  106066693: DNA polymerase delta subunit 3-like isoform X1 [K03504]
  106066848: DNA repair and recombination protein RAD54-like [K10875; EC 5.6.2.-]
  106067122: replication protein A 32 kDa subunit-like [K10739]
  106067124: DNA polymerase delta subunit 4-like [K03505]
  106067990: uncharacterized protein LOC106067990 [K15362; EC 5.6.2.3]
  106068141: DNA repair protein RAD51 homolog 3-like [K10870]
  106069099: BRCA1-associated RING domain protein 1-like isoform X1 [K10683]
  106069688: uncharacterized protein LOC106069688 [K08991; EC 3.1.22.-]
  106069704: DNA repair protein RAD51 homolog 4-like isoform X1 [K10871]
  106071754: DNA topoisomerase 3-beta-1-like [K03165; EC 5.6.2.1]
  106072880: uncharacterized protein LOC106072880 [K10740]
  106072939: single-stranded DNA-binding protein, mitochondrial-like [K03111]
  106073320: DNA repair protein XRCC3-like isoform X1 [K10880]
  106073353: DNA polymerase delta catalytic subunit-like [K02327; EC 2.7.7.7]
  106074090: DNA repair and recombination protein RAD54B-like [K10877; EC 5.6.2.-]
  106074819: crossover junction endonuclease EME1-like [K10882; EC 3.1.22.-]
  106076215: DNA repair protein RAD50-like [K10866; EC 3.6.-.-]
  106077619: replication protein A 70 kDa DNA-binding subunit-like [K07466]
  106078482: double-strand break repair protein MRE11A-like isoform X1 [K10865]
